Fatty acid biosynthesis in Methanotorris igneus Kol 5
Subsystem of KBase model GCF_000214415.1, a genome-scale metabolic model of Methanotorris igneus Kol 5. It holds 5 reactions.
The model file names no subsystems; reactions are grouped by the subsystem or pathway that their identifiers have in BiGG, VMH, KEGG or MetaCyc, so a group may be only a fragment of its pathway.

- PPi + AMP + Tetradecenoyl-CoA -> ATP + CoA + tetradecenoate in the cytosol. fatty-acid--CoA ligase (tetradecenoate), peroxisomal, no gene assigned.
- CoA + CO2 + Acetoacetyl-ACP -> Acetyl-CoA + Malonyl-acyl-carrierprotein- in the cytosol. FabH (EC 2.3.1.180), no gene assigned.
- 2 NADPH + 2 H+ + Malonyl-acyl-carrierprotein- + Palmitoyl-ACP -> H2O + 2 NADP + CO2 + ACP + Octadecanoyl-ACP in the cytosol. fatty-acyl-ACP synthase (n-C18:0ACP), mitochondrial, no gene assigned.
- 3 H2O + 3 NADP + CO2 + ACP + Hexadecenoyl-ACP -> 3 NADPH + O2 + 2 H+ + Myristoyl-ACP + Malonyl-acyl-carrierprotein- in the cytosol. fatty-acyl-ACP synthase (n-C16:1ACP), mitochondrial, no gene assigned.
- H2O + 2 NADP + CO2 + Myristoyl-ACP + ACP -> 2 NADPH + 2 H+ + Dodecanoyl-ACP + Malonyl-acyl-carrierprotein- in the cytosol. fatty-acyl-ACP synthase (n-C14:0ACP), mitochondrial, no gene assigned.